Aeromonas_bestiarum_S9_bc9__testmultiplegenomes_RAST_fbamodel_SEED_model (TheMEMOLab/SalmonMicrobialGenomeAtlas_SMGA): Valine, leucine and isoleucine degradation
Organism: Aeromonas bestiarum
17 reactions and 18 genes.
The model file names no subsystems; reactions are grouped by the subsystem or pathway that their identifiers have in BiGG, VMH, KEGG or MetaCyc, so a group may be only a fragment of its pathway.

- NAD + 2-methyl-3-hydroxy-butyryl-CoA <-> NADH + H+ + 2-Methylacetoacetyl-CoA in the cytosol_0. (2S,3S)-3-hydroxy-2-methylbutanoyl-CoA:NAD+ oxidoreductase (EC 1.1.1.178, 1.1.1.35), encoded by Aeromonas_bestiarum_S9_bc9__testmultiplegenomes.RAST.CDS.1465 or Aeromonas_bestiarum_S9_bc9__testmultiplegenomes.RAST.CDS.3736.
- Acetyl-CoA + Propionyl-CoA <-> CoA + 2-Methylacetoacetyl-CoA in the cytosol_0. acetyl CoA propanoyl CoA 2 C acetyltransferase (EC 2.3.1.16, 2.3.1.9), encoded by Aeromonas_bestiarum_S9_bc9__testmultiplegenomes.RAST.CDS.1478 or Aeromonas_bestiarum_S9_bc9__testmultiplegenomes.RAST.CDS.1466 or Aeromonas_bestiarum_S9_bc9__testmultiplegenomes.RAST.CDS.3735.
- Dihydrolipoamide + Isobutyryl-CoA <-> CoA + S-(2-Methylpropionyl)-dihydrolipoamide in the cytosol_0. 2 methylpropanoyl CoA enzyme N6 dihydrolipoyllysine S 2 methylpropanoyltransferase (EC 2.3.1.168), encoded by Aeromonas_bestiarum_S9_bc9__testmultiplegenomes.RAST.CDS.614.
- Lipoamide + 2-Methyl-1-hydroxypropyl-TPP <-> TPP + S-(2-Methylpropionyl)-dihydrolipoamide in the cytosol_0. rxn07431 (EC 1.2.4.4), encoded by Aeromonas_bestiarum_S9_bc9__testmultiplegenomes.RAST.CDS.611 and Aeromonas_bestiarum_S9_bc9__testmultiplegenomes.RAST.CDS.613.
- TPP + H+ + 3MOP -> CO2 + 2-Methyl-1-hydroxybutyl-TPP in the cytosol_0. rxn07434 (EC 1.2.4.4), encoded by Aeromonas_bestiarum_S9_bc9__testmultiplegenomes.RAST.CDS.611 and Aeromonas_bestiarum_S9_bc9__testmultiplegenomes.RAST.CDS.613.
- TPP + H+ + 3-Methyl-2-oxobutanoate -> CO2 + 2-Methyl-1-hydroxypropyl-TPP in the cytosol_0. rxn07430 (EC 1.2.4.4), encoded by Aeromonas_bestiarum_S9_bc9__testmultiplegenomes.RAST.CDS.613 and Aeromonas_bestiarum_S9_bc9__testmultiplegenomes.RAST.CDS.611.
- TPP + H+ + 4MOP -> CO2 + 3-Methyl-1-hydroxybutyl-TPP in the cytosol_0. rxn07432 (EC 1.2.4.4), encoded by Aeromonas_bestiarum_S9_bc9__testmultiplegenomes.RAST.CDS.611 and Aeromonas_bestiarum_S9_bc9__testmultiplegenomes.RAST.CDS.613.
- HMG-CoA <-> H2O + 3-Methylglutaconyl-CoA in the cytosol_0. S 3 Hydroxy 3 methylglutaryl CoA hydro lyase trans 3 methylglutaconyl CoA forming (EC 4.2.1.18), encoded by Aeromonas_bestiarum_S9_bc9__testmultiplegenomes.RAST.CDS.1551.
- 2-Oxoglutarate + L-Isoleucine <-> L-Glutamate + 3MOP in the cytosol_0. L-Isoleucine:2-oxoglutarate aminotransferase (EC 2.6.1.42), encoded by Aeromonas_bestiarum_S9_bc9__testmultiplegenomes.RAST.CDS.3780.
- 2-Oxoglutarate + L-Valine <-> L-Glutamate + 3-Methyl-2-oxobutanoate in the cytosol_0. L-Valine:2-oxoglutarate aminotransferase (EC 2.6.1.42, 2.6.1.6), encoded by Aeromonas_bestiarum_S9_bc9__testmultiplegenomes.RAST.CDS.3780.
- 2-Oxoglutarate + L-Leucine <-> L-Glutamate + 4MOP in the cytosol_0. L-Leucine:2-oxoglutarate aminotransferase (EC 2.6.1.42, 2.6.1.6, 2.6.1.67), encoded by Aeromonas_bestiarum_S9_bc9__testmultiplegenomes.RAST.CDS.3780.
- H2O + Methacrylyl-CoA <-> (S)-3-Hydroxyisobutyryl-CoA in the cytosol_0. (S)-3-Hydroxyisobutyryl-CoA hydro-lyase (EC 4.2.1.17), encoded by Aeromonas_bestiarum_S9_bc9__testmultiplegenomes.RAST.CDS.1465 or Aeromonas_bestiarum_S9_bc9__testmultiplegenomes.RAST.CDS.4333 or Aeromonas_bestiarum_S9_bc9__testmultiplegenomes.RAST.CDS.3736 or Aeromonas_bestiarum_S9_bc9__testmultiplegenomes.RAST.CDS.1562.
- H2O + (S)-3-Hydroxyisobutyryl-CoA -> CoA + H+ + 3-Hydroxyisobutyrate in the cytosol_0. (S)-3-Hydroxyisobutyryl-CoA hydrolase (EC 3.1.2.4), encoded by Aeromonas_bestiarum_S9_bc9__testmultiplegenomes.RAST.CDS.1545.
- 2-methyl-3-hydroxy-butyryl-CoA <-> H2O + Tiglyl-CoA in the cytosol_0. (2S,3S)-3-Hydroxy-2-methylbutanoyl-CoA hydro-liase (EC 4.2.1.17), encoded by Aeromonas_bestiarum_S9_bc9__testmultiplegenomes.RAST.CDS.1562 or Aeromonas_bestiarum_S9_bc9__testmultiplegenomes.RAST.CDS.3736 or Aeromonas_bestiarum_S9_bc9__testmultiplegenomes.RAST.CDS.4333 or Aeromonas_bestiarum_S9_bc9__testmultiplegenomes.RAST.CDS.1465.
- FADH2 + Dimethylacryloyl-CoA -> FAD + H+ + Isovaleryl-CoA in the cytosol_0. 3-Methylbutanoyl-CoA:(acceptor) 2,3-oxidoreductase (EC 1.3.8.4, 1.3.99.10, 1.3.99.3), encoded by Aeromonas_bestiarum_S9_bc9__testmultiplegenomes.RAST.CDS.1549.
- L-Alanine + 3-Oxo-2-methylpropanoate <-> Pyruvate + L-3-Amino-isobutyrate in the cytosol_0. L-Alanine:3-oxopropanoate aminotransferase (EC 2.6.1.18), encoded by Aeromonas_bestiarum_S9_bc9__testmultiplegenomes.RAST.CDS.3460 or Aeromonas_bestiarum_S9_bc9__testmultiplegenomes.RAST.CDS.3809.
- ATP + H2CO3 + Dimethylacryloyl-CoA -> ADP + Phosphate + H+ + 3-Methylglutaconyl-CoA in the cytosol_0. 3-Methylcrotonoyl-CoA:carbon-dioxide ligase (ADP-forming) (EC 6.4.1.4), encoded by Aeromonas_bestiarum_S9_bc9__testmultiplegenomes.RAST.CDS.1553 or Aeromonas_bestiarum_S9_bc9__testmultiplegenomes.RAST.CDS.1550.

Genes: Aeromonas_bestiarum_S9_bc9__testmultiplegenomes.RAST.CDS.611, Aeromonas_bestiarum_S9_bc9__testmultiplegenomes.RAST.CDS.613, Aeromonas_bestiarum_S9_bc9__testmultiplegenomes.RAST.CDS.1545, Aeromonas_bestiarum_S9_bc9__testmultiplegenomes.RAST.CDS.1465, Aeromonas_bestiarum_S9_bc9__testmultiplegenomes.RAST.CDS.3736, Aeromonas_bestiarum_S9_bc9__testmultiplegenomes.RAST.CDS.614, Aeromonas_bestiarum_S9_bc9__testmultiplegenomes.RAST.CDS.1551, Aeromonas_bestiarum_S9_bc9__testmultiplegenomes.RAST.CDS.3780, Aeromonas_bestiarum_S9_bc9__testmultiplegenomes.RAST.CDS.4333, Aeromonas_bestiarum_S9_bc9__testmultiplegenomes.RAST.CDS.1562, Aeromonas_bestiarum_S9_bc9__testmultiplegenomes.RAST.CDS.1549, Aeromonas_bestiarum_S9_bc9__testmultiplegenomes.RAST.CDS.3460, Aeromonas_bestiarum_S9_bc9__testmultiplegenomes.RAST.CDS.3809, Aeromonas_bestiarum_S9_bc9__testmultiplegenomes.RAST.CDS.1553, Aeromonas_bestiarum_S9_bc9__testmultiplegenomes.RAST.CDS.1550, Aeromonas_bestiarum_S9_bc9__testmultiplegenomes.RAST.CDS.1478, Aeromonas_bestiarum_S9_bc9__testmultiplegenomes.RAST.CDS.1466, Aeromonas_bestiarum_S9_bc9__testmultiplegenomes.RAST.CDS.3735